Pyrimidine metabolism - Thalassospira tepidiphila
KEGG pathway ttb00240
Organism: Thalassospira tepidiphila (Prokaryotes > Bacteria > Alphaproteobacteria > Thalassospira)
The steps and any description are KEGG's general ones. This genome's genes are matched to them by orthology.
Only part of this genome's gene assignments is listed here.
Class: Metabolism > Nucleotide metabolism

## Pyrimidine degradation, uracil => beta-alanine, thymine => 3-aminoisobutanoate (module M00046, complete in this genome)
Step 1: Uracil <=> 5,6-Dihydrouracil. 5,6-Dihydrouracil + NAD+ <=> Uracil + NADH + H+ (R00977, EC 1.3.1.1). Catalysed by dihydropyrimidine dehydrogenase (NAD+) subunit PreT: MACH01_10540; dihydropyrimidine dehydrogenase (NAD+) subunit PreA: MACH01_10550.
Step 2: 5,6-Dihydrouracil <=> 3-Ureidopropionate. 5,6-Dihydrouracil + H2O <=> 3-Ureidopropionate (R02269, EC 3.5.2.2). Catalysed by dihydropyrimidinase: dht (MACH01_10650), MACH01_21730.
Step 3: 3-Ureidopropionate => beta-Alanine. 3-Ureidopropionate + H2O <=> beta-Alanine + CO2 + Ammonia (R00905, EC 3.5.1.6). Catalysed by beta-ureidopropionase: MACH01_10600; beta-ureidopropionase / N-carbamoyl-L-amino-acid hydrolase: MACH01_10560.
Step 4: New starting compound: Thymine <=> (R)-5,6-Dihydrothymine. (R)-5,6-Dihydrothymine + NAD+ <=> Thymine + NADH + H+ (R11026, EC 1.3.1.1). Catalysed by dihydropyrimidine dehydrogenase (NAD+) subunit PreT: MACH01_10540; dihydropyrimidine dehydrogenase (NAD+) subunit PreA: MACH01_10550.
Step 5: (R)-5,6-Dihydrothymine <=> (R)-3-Ureidoisobutyrate. (R)-5,6-Dihydrothymine + H2O <=> (R)-3-Ureidoisobutyrate (R03055, EC 3.5.2.2). Catalysed by dihydropyrimidinase: dht, MACH01_21730.
Step 6: (R)-3-Ureidoisobutyrate => (R)-3-Amino-2-methylpropanoate. (R)-3-Ureidoisobutyrate + H2O <=> (R)-3-Amino-2-methylpropanoate + CO2 + Ammonia (R04666, EC 3.5.1.6). Catalysed by beta-ureidopropionase: MACH01_10600; beta-ureidopropionase / N-carbamoyl-L-amino-acid hydrolase: MACH01_10560.

## Pyrimidine ribonucleotide biosynthesis, UMP => UDP/UTP,CDP/CTP (module M00052, complete in this genome)
Step 1: UMP <=> UDP. ATP + UMP <=> ADP + UDP (R00158, EC 2.7.4.22). Catalysed by uridylate kinase: pyrH (MACH01_15710).
Step 2: UDP <=> UTP. ATP + UDP <=> ADP + UTP (R00156, EC 2.7.4.6). Catalysed by nucleoside-diphosphate kinase: ndk (MACH01_23540).
Step 3: UTP => CTP. ATP + UTP + Ammonia <=> ADP + Orthophosphate + CTP (R00571, EC 6.3.4.2). Catalysed by CTP synthase: pyrG (MACH01_15980). Alternatively: ATP + UTP + L-Glutamine + H2O <=> ADP + Orthophosphate + CTP + L-Glutamate (R00573, EC 6.3.4.2). Catalysed by CTP synthase: pyrG.
Step 4: CTP <=> CDP. ATP + CDP <=> ADP + CTP (R00570, EC 2.7.4.6). Catalysed by nucleoside-diphosphate kinase: ndk.

## De novo pyrimidine biosynthesis, glutamine (+ PRPP) => UMP (module M00051, partly present)
Step 1: L-Glutamine => Carbamoyl phosphate. 2 ATP + L-Glutamine + HCO3- + H2O <=> 2 ADP + Orthophosphate + L-Glutamate + Carbamoyl phosphate (R00575, EC 6.3.5.5). Catalysed by carbamoyl-phosphate synthase small subunit: carA (MACH01_30070).
Step 2: Carbamoyl phosphate => N-Carbamoyl-L-aspartate. Carbamoyl phosphate + L-Aspartate <=> Orthophosphate + N-Carbamoyl-L-aspartate (R01397, EC 2.1.3.2). Catalysed by aspartate carbamoyltransferase catalytic subunit: pyrB (MACH01_19100).
Step 3: N-Carbamoyl-L-aspartate <=> (S)-Dihydroorotate. (S)-Dihydroorotate + H2O <=> N-Carbamoyl-L-aspartate (R01993, EC 3.5.2.3). Catalysed by dihydroorotase: pyrC_1 (MACH01_13630), pyrC_2 (MACH01_19110).
Step 4: (S)-Dihydroorotate <=> Orotate. (S)-Dihydroorotate + Quinone <=> Orotate + Hydroquinone (R01868, EC 1.3.5.2). Catalysed by dihydroorotate dehydrogenase: pyrD (MACH01_10020).
Step 5: Orotate + 5-Phospho-alpha-D-ribose 1-diphosphate <=> Orotidine 5'-phosphate. Orotidine 5'-phosphate + Diphosphate <=> Orotate + 5-Phospho-alpha-D-ribose 1-diphosphate (R01870, EC 2.4.2.10). Catalysed by orotate phosphoribosyltransferase: pyrE (MACH01_22780).
Step 6: Orotidine 5'-phosphate => UMP. Orotidine 5'-phosphate <=> UMP + CO2 (R00965, EC 4.1.1.23). Catalysed by orotidine-5'-phosphate decarboxylase: pyrF (MACH01_39300).

## Pyrimidine deoxyribonucleotide biosynthesis, UDP => dTTP (module M00938, partly present)
Step 1: UDP => dUDP. Reaction R02018.
Step 2: dUDP <=> dUTP. ATP + dUDP <=> ADP + dUTP (R02331, EC 2.7.4.6). Catalysed by nucleoside-diphosphate kinase: ndk.
Step 3: dUTP => dUMP. dUTP + H2O <=> dUMP + Diphosphate (R02100, EC 3.6.1.23). Catalysed by dUTP diphosphatase: dut (MACH01_38100).
Step 4: dUMP => dTMP. dUMP + 5,10-Methylenetetrahydrofolate <=> Dihydrofolate + dTMP (R02101, EC 2.1.1.45). Catalysed by thymidylate synthase: thyA (MACH01_25630).
Step 5: dTMP => dTDP. ATP + dTMP <=> ADP + dTDP (R02094, EC 2.7.4.9). Catalysed by dTMP kinase: tmk (MACH01_17560).
Step 6: dTDP <=> dTTP. ATP + dTDP <=> ADP + dTTP (R02093, EC 2.7.4.6). Catalysed by nucleoside-diphosphate kinase: ndk.

## Further reactions
  Uracil => UMP. UMP + Diphosphate <=> Uracil + 5-Phospho-alpha-D-ribose 1-diphosphate (R00966, EC 2.4.2.9). Catalysed by uracil phosphoribosyltransferase: upp (MACH01_13930).
  UMP => Uridine. UMP + H2O <=> Uridine + Orthophosphate (R00963, EC 3.1.3.5). Catalysed by 5'/3'-nucleotidase: surE (MACH01_18090).
  Uracil <=> Pseudouridine 5'-phosphate. Uracil + D-Ribose 5-phosphate <=> Pseudouridine 5'-phosphate + H2O (R01055, EC 4.2.1.70). Catalysed by pseudouridylate synthase: psuG (MACH01_27790).
  dUMP => dUDP. ATP + dUMP <=> ADP + dUDP (R02098, EC 2.7.4.9). Catalysed by dTMP kinase: tmk.
  dUMP => Deoxyuridine. dUMP + H2O <=> Deoxyuridine + Orthophosphate (R02102, EC 3.1.3.5). Catalysed by 5'/3'-nucleotidase: surE.
  Deoxyuridine => dUMP. ATP + Deoxyuridine <=> ADP + dUMP (R02099, EC 2.7.1.21). Catalysed by thymidine kinase: tdk (MACH01_18950).
  Deoxyuridine <=> Uracil. Deoxyuridine + Orthophosphate <=> Uracil + 2-Deoxy-D-ribose 1-phosphate (R02484, EC 2.4.2.4). Catalysed by thymidine phosphorylase: deoA (MACH01_18720).
  dTMP => Thymidine. dTMP + H2O <=> Thymidine + Orthophosphate (R01569, EC 3.1.3.5). Catalysed by 5'/3'-nucleotidase: surE.
  Thymidine => dTMP. ATP + Thymidine <=> ADP + dTMP (R01567, EC 2.7.1.21). Catalysed by thymidine kinase: tdk.
  Thymidine <=> Thymine + 2-Deoxy-D-ribose 1-phosphate. Thymidine + Orthophosphate <=> Thymine + 2-Deoxy-D-ribose 1-phosphate (R01570, EC 2.4.2.4). Catalysed by thymidine phosphorylase: deoA.
  CMP => Cytidine. CMP + H2O <=> Cytidine + Orthophosphate (R00511, EC 3.1.3.5). Catalysed by 5'/3'-nucleotidase: surE.
  CMP <=> CDP. ATP + CMP <=> ADP + CDP (R00512, EC 2.7.4.25). Catalysed by CMP/dCMP kinase: cmk (MACH01_39250).
  dCDP <=> dCTP. ATP + dCDP <=> ADP + dCTP (R02326, EC 2.7.4.6). Catalysed by nucleoside-diphosphate kinase: ndk.
  dCMP => Deoxycytidine. dCMP + H2O <=> Deoxycytidine + Orthophosphate (R01664, EC 3.1.3.5). Catalysed by 5'/3'-nucleotidase: surE.
  dCMP <=> dCDP. ATP + dCMP <=> ADP + dCDP (R01665, EC 2.7.4.25). Catalysed by CMP/dCMP kinase: cmk.
  2'-Deoxy-5-hydroxymethylcytidine-5'-diphosphate => 2'-Deoxy-5-hydroxymethylcytidine-5'-triphosphate. 2'-Deoxy-5-hydroxymethylcytidine-5'-diphosphate + ATP <=> 2'-Deoxy-5-hydroxymethylcytidine-5'-triphosphate + ADP (R00139, EC 2.7.4.6). Catalysed by nucleoside-diphosphate kinase: ndk.
  Deoxycytidine => Deoxyuridine. Deoxycytidine + H2O <=> Deoxyuridine + Ammonia (R02485, EC 3.5.4.5). Catalysed by cytidine deaminase: cdd (MACH01_18740).
  dCTP => dUTP. dCTP + H2O <=> dUTP + Ammonia (R02325, EC 3.5.4.13). Catalysed by dCTP deaminase: dcd (MACH01_27960).
  Cytidine => Uridine. Cytidine + H2O <=> Uridine + Ammonia (R01878, EC 3.5.4.5). Catalysed by cytidine deaminase: cdd.
  2',3'-Cyclic UMP => 3'-UMP. 2',3'-Cyclic UMP + H2O <=> 3'-UMP (R03538, EC 3.1.4.16). Catalysed by 2',3'-cyclic-nucleotide 2'-phosphodiesterase / 3'-nucleotidase: MACH01_31570.
  3'-UMP => Uridine. 3'-UMP + H2O <=> Uridine + Orthophosphate (R01877, EC 3.1.3.6). Catalysed by 2',3'-cyclic-nucleotide 2'-phosphodiesterase / 3'-nucleotidase: MACH01_31570; 5'/3'-nucleotidase: surE.
  2',3'-Cyclic CMP => 3'-CMP. 2',3'-Cyclic CMP + H2O <=> 3'-CMP (R03929, EC 3.1.4.16). Catalysed by 2',3'-cyclic-nucleotide 2'-phosphodiesterase / 3'-nucleotidase: MACH01_31570.
  3'-CMP => Cytidine. 3'-CMP + H2O <=> Cytidine + Orthophosphate (R02370, EC 3.1.3.6). Catalysed by 2',3'-cyclic-nucleotide 2'-phosphodiesterase / 3'-nucleotidase: MACH01_31570; 5'/3'-nucleotidase: surE.

## Modules complete in this genome
  Pyrimidine degradation, uracil => beta-alanine, thymine => 3-aminoisobutanoate (M00046)
  Pyrimidine ribonucleotide biosynthesis, UMP => UDP/UTP,CDP/CTP (M00052)
